EMC2
Organism: Homo sapiens
Evidence: text mining, prediction, high-throughput screens or automatic expansion of pathway diagrams; not curated as such by hand
Identifier: Q15006
Protein name: ER membrane protein complex subunit 2

Text-mined or predicted regulation:
Transcription factors without a cited paper, each regulates transcription of EMC2: CEBPA, E2F1, E2F4, EGR1, ETS1, FOS, GATA2, GATA3, TFAP2C [PAZAR, DoRothEA confidence D]; MITF [HOCOMOCO, JASPAR, PAZAR, DoRothEA confidence C]; RFX5 [ReMap, DoRothEA confidence D]; STAT1 [ARACNe-GTEx, HOCOMOCO, PAZAR, DoRothEA confidence B]